Pathway: MAPK signaling pathway - plant - Solanum stenotomum
KEGG pathway sstn04016
Organism: Solanum stenotomum (Eukaryotes > Plants > Eudicots > Nightshade family)
Projected from a reference pathway through KEGG orthologs, so not all of it need apply to this organism.
Class: Environmental Information Processing > Signal transduction

[Interactions and regulation (reference wiring, genes placed by orthology)]
  The complex of 125841750 [FLS2] group (125841750 [FLS2], 125845868 [FLS2], 125845968 [FLS2], 125846536 [FLS2], 125846537 [FLS2], 125847301 [FLS2], 125847363 [FLS2], 125847364 [FLS2], 125847368 [FLS2], 125849497 [FLS2], 125851022 [FLS2], 125851746 [FLS2], 125852487 [FLS2], 125853035 [FLS2], 125853042 [FLS2], 125853044 [FLS2], 125853045 [FLS2], 125856147 [FLS2], 125856155 [FLS2], 125856164 [FLS2], 125856171 [FLS2], 125856186 [FLS2], 125856893 [FLS2], 125856898 [FLS2], 125857655 [FLS2], 125859171 [FLS2], 125859173 [FLS2], 125859176 [FLS2], 125859177 [FLS2], 125859181 [FLS2], 125859184 [FLS2], 125859188 [FLS2], 125859191 [FLS2], 125862907 [FLS2], 125877563 [FLS2]) + 125865136 [BAK1]/125868800 [BAK1] indirectly activates 125876641 [MEKK1].
  125876641 [MEKK1] activates 125862081 [MKK2] by phosphorylation.
  125862081 [MKK2] activates 125867080 [MPK4]/125868825 [MPK4]/125878473 [MPK4] by phosphorylation.
  The complex of 125876641 [MEKK1] + 125841750 [FLS2] group + 125865136 [BAK1]/125868800 [BAK1] indirectly activates 125876641 [MEKK1].
  125857801 [MKK4_5] activates 125876641 [MEKK1] and 125872799 [MPK3]/125841810 [MPK6]/125861779 [MPK6] by phosphorylation.
  125872799 [MPK3]/125841810 [MPK6]/125861779 [MPK6] activates 125849842 [VIP1]/125874491 [VIP1] and 125842385 [ACS1_2_6] group (125842385 [ACS1_2_6], 125842388 [ACS1_2_6], 125842393 [ACS1_2_6], 125852505 [ACS1_2_6], 125862892 [ACS1_2_6]) by phosphorylation.
  125872799 [MPK3]/125841810 [MPK6]/125861779 [MPK6] indirectly activates 125845979 [WRKY22] group (125845979 [WRKY22], 125845981 [WRKY22], 125845983 [WRKY22], 125850692 [WRKY22], 125852311 [WRKY22], 125852782 [WRKY22], 125855826 [WRKY22], 125855828 [WRKY22], 125858740 [WRKY22], 125858742 [WRKY22], 125861654 [WRKY22], 125864567 [WRKY22], 125868422 [WRKY22], 125868640 [WRKY22], 125842670 [WRKY29]).
  125849842 [VIP1]/125874491 [VIP1] induces expression of 125843858 [PR1] group (125843858 [PR1], 125850873 [PR1], 125852179 [PR1], 125852296 [PR1], 125853345 [PR1], 125865045 [PR1], 125865050 [PR1], 125865064 [PR1], 125865082 [PR1], 125865494 [PR1], 125871862 [PR1], 125871863 [PR1], 125871864 [PR1], 125871866 [PR1], 125871867 [PR1], 125877420 [PR1]).
  125870567 [OXI1] indirectly activates 125841781 [ndk] group (125841781 [ndk], 125857586 [ndk], 125868850 [ndk], 125873150 [ndk], 125878363 [ndk]), 125872799 [MPK3]/125841810 [MPK6]/125861779 [MPK6] and 125846404 [ANP1]/125853537 [ANP1].
  125846404 [ANP1]/125853537 [ANP1] activates 125857801 [MKK4_5] by phosphorylation.
  125841781 [ndk] group activates 125872799 [MPK3]/125841810 [MPK6]/125861779 [MPK6] by phosphorylation.
  125859630 [MKK3] activates 125850901 [MPK1_2]/125849548 [MPK7_14] by phosphorylation.
  125850901 [MPK1_2]/125849548 [MPK7_14] indirectly induces expression of 125843858 [PR1] group.
  125843856 [ETR] group (125843856 [ETR], 125866856 [ETR], 125867223 [ETR], 125870497 [ETR], 125871558 [ETR], 125872407 [ETR], 125876305 [ETR]) activates 125864837 [CTR1]/125865115 [CTR1]/125870464 [CTR1].
  125864837 [CTR1]/125865115 [CTR1]/125870464 [CTR1] indirectly inhibits 125871822 [EIN2].
  125864837 [CTR1]/125865115 [CTR1]/125870464 [CTR1] inhibits 125858097 [MKK9] by phosphorylation.
  125858097 [MKK9] activates 125872799 [MPK3]/125841810 [MPK6]/125861779 [MPK6] by phosphorylation.
  125872799 [MPK3]/125841810 [MPK6]/125861779 [MPK6] activates 125841304 [EIN3] group (125841304 [EIN3], 125853322 [EIN3], 125855227 [EIN3], 125858150 [EIN3], 125867693 [EIN3], 125870253 [EIN3], 125874749 [EIN3]) by phosphorylation.
  125841304 [EIN3] group induces expression of 125843811 [ERF1] group (125843811 [ERF1], 125844853 [ERF1], 125845605 [ERF1], 125845606 [ERF1], 125852760 [ERF1], 125856922 [ERF1], 125859601 [ERF1], 125860190 [ERF1], 125867474 [ERF1], 125867476 [ERF1], 125870325 [ERF1]).
  125843811 [ERF1] group induces expression of 125846801 [CHIB] group (125846801 [CHIB], 125846802 [CHIB], 125860705 [CHIB], 125866139 [CHIB], 125866141 [CHIB], 125866142 [CHIB]).
  125859630 [MKK3] activates 125841810 [MPK6]/125861779 [MPK6] by phosphorylation.
  125841810 [MPK6]/125861779 [MPK6] inhibits 125841925 [MYC2]/125878379 [MYC2] by phosphorylation.
  125841925 [MYC2]/125878379 [MYC2] represses expression of 125846801 [CHIB] group.
  125856825 [XRN4] indirectly inhibits 125841187 [EBF1_2]/125852620 [EBF1_2]/125875758 [EBF1_2].
  125841187 [EBF1_2]/125852620 [EBF1_2]/125875758 [EBF1_2] inhibits 125841304 [EIN3] group by ubiquitination.
  125841139 [PYL] group (125841139 [PYL], 125841786 [PYL], 125842389 [PYL], 125847374 [PYL], 125850718 [PYL], 125858203 [PYL], 125860759 [PYL], 125862384 [PYL], 125863441 [PYL], 125865123 [PYL], 125865970 [PYL], 125867872 [PYL], 125871154 [PYL], 125875087 [PYL], 125875182 [PYL]) inhibits 125841210 [PP2C] group (125841210 [PP2C], 125843224 [PP2C], 125858196 [PP2C], 125859459 [PP2C], 125859714 [PP2C], 125860160 [PP2C], 125860161 [PP2C], 125860163 [PP2C], 125861856 [PP2C], 125868093 [PP2C], 125872597 [PP2C], 125875963 [PP2C]).
  125841210 [PP2C] group inhibits 125841404 [SNRK2] group (125841404 [SNRK2], 125845204 [SNRK2], 125848873 [SNRK2], 125851071 [SNRK2], 125856918 [SNRK2], 125862677 [SNRK2], 125867346 [SNRK2], 125868036 [SNRK2], 125875992 [SNRK2]) by dephosphorylation.
  125841404 [SNRK2] group indirectly activates 125853869 [MAPKKK17_18] group (125853869 [MAPKKK17_18], 125876547 [MAPKKK17_18], 125876548 [MAPKKK17_18], 125876552 [MAPKKK17_18], 125877236 [MAPKKK17_18], 125877695 [MAPKKK17_18]).
  125853869 [MAPKKK17_18] group activates 125859630 [MKK3].
  125862081 [MKK2] activates 125867080 [MPK4] group (125867080 [MPK4], 125868825 [MPK4], 125878473 [MPK4], 125841810 [MPK6], 125861779 [MPK6]) by phosphorylation.
  125842304 [CALM] group (125842304 [CALM], 125845467 [CALM], 125848057 [CALM], 125850629 [CALM], 125850887 [CALM], 125850889 [CALM], 125854941 [CALM], 125858103 [CALM], 125861537 [CALM], 125863580 [CALM], 125864731 [CALM], 125865422 [CALM], 125873031 [CALM], 125874628 [CALM]) activates 125874632 [MPK8].
  125874632 [MPK8] indirectly represses expression of 125841286 [RBOH] group (125841286 [RBOH], 125853569 [RBOH], 125857425 [RBOH], 125867540 [RBOH], 125872303 [RBOH], 125876399 [RBOH]).
  125841286 [RBOH] group indirectly induces expression of 125870567 [OXI1].
  125859630 [MKK3] activates 125874632 [MPK8] by phosphorylation.
  125841232 [ER]/125860090 [ER] activates 125841279 [YDA]/125858167 [YDA]/125872622 [YDA].
  125841279 [YDA]/125858167 [YDA]/125872622 [YDA] activates 125857801 [MKK4_5] by phosphorylation.
  125872799 [MPK3]/125841810 [MPK6]/125861779 [MPK6] inhibits 125858319 [SPCH] by phosphorylation.

[Genes]
  125841781: nucleoside diphosphate kinase 3-like [K00940; EC 2.7.4.6]
  125857586: nucleoside diphosphate kinase 2, chloroplastic [K00940; EC 2.7.4.6]
  125868850: nucleoside diphosphate kinase [K00940; EC 2.7.4.6]
  125873150: nucleoside diphosphate kinase 2, chloroplastic-like [K00940; EC 2.7.4.6]
  125878363: nucleoside diphosphate kinase 3-like [K00940; EC 2.7.4.6]
  125842304: calcium-binding protein CP1 [K02183]
  125845467: calmodulin-like [K02183]
  125848057: probable calcium-binding protein CML46 [K02183]
  125850629: calmodulin [K02183]
  125850887: calmodulin-2/4-like [K02183]
  125850889: calmodulin-2/4 [K02183]
  125854941: calmodulin-2/4-like [K02183]
  125858103: calmodulin [K02183]
  125861537: calmodulin-5/6/7/8-like [K02183]
  125863580: calmodulin-5/6/7/8 [K02183]
  125864731: calmodulin-7 [K02183]
  125865422: calmodulin [K02183]
  125873031: probable calcium-binding protein CML45 [K02183]
  125874628: probable calcium-binding protein CML45 [K02183]
  125846792: catalase isozyme 2 [K03781; EC 1.11.1.6]
  125854435: catalase isozyme 3 [K03781; EC 1.11.1.6]
  125863053: catalase isozyme 2 [K03781; EC 1.11.1.6]
  125857801: mitogen-activated protein kinase kinase 5 [K13413; EC 2.7.12.2]
  125876641: mitogen-activated protein kinase kinase kinase 1-like [K13414; EC 2.7.11.25]
  125865136: BRASSINOSTEROID INSENSITIVE 1-associated receptor kinase 1-like [K13416; EC 2.7.10.1, 2.7.11.1]
  125868800: BRASSINOSTEROID INSENSITIVE 1-associated receptor kinase 1-like [K13416; EC 2.7.10.1, 2.7.11.1]
  125841750: LRR receptor-like serine/threonine-protein kinase FLS2 [K13420; EC 2.7.11.1]
  125845868: LRR receptor-like serine/threonine-protein kinase GSO2 [K13420; EC 2.7.11.1]
  125845968: leucine-rich repeat receptor-like serine/threonine-protein kinase BAM2 [K13420; EC 2.7.11.1]
  125846536: LRR receptor-like serine/threonine-protein kinase FLS2 [K13420; EC 2.7.11.1]
  125846537: LRR receptor-like serine/threonine-protein kinase FLS2 [K13420; EC 2.7.11.1]
  125847301: LRR receptor-like serine/threonine-protein kinase EFR [K13420; EC 2.7.11.1]
  125847363: receptor kinase-like protein Xa21 [K13420; EC 2.7.11.1]
  125847364: probable LRR receptor-like serine/threonine-protein kinase At3g47570 [K13420; EC 2.7.11.1]
  125847368: probable LRR receptor-like serine/threonine-protein kinase At3g47570 [K13420; EC 2.7.11.1]
  125849497: probable LRR receptor-like serine/threonine-protein kinase At3g47570 [K13420; EC 2.7.11.1]
  125851022: probable LRR receptor-like serine/threonine-protein kinase At3g47570 [K13420; EC 2.7.11.1]
  125851746: LRR receptor-like serine/threonine-protein kinase EFR [K13420; EC 2.7.11.1]
  125852487: receptor kinase-like protein Xa21 [K13420; EC 2.7.11.1]
  125853035: probable LRR receptor-like serine/threonine-protein kinase At3g47570 [K13420; EC 2.7.11.1]
  125853042: receptor kinase-like protein Xa21 [K13420; EC 2.7.11.1]
  125853044: receptor kinase-like protein Xa21 [K13420; EC 2.7.11.1]
  125853045: LRR receptor-like serine/threonine-protein kinase GSO1 [K13420; EC 2.7.11.1]
  125856147: probable LRR receptor-like serine/threonine-protein kinase At3g47570 [K13420; EC 2.7.11.1]
  125856155: LRR receptor-like serine/threonine-protein kinase FLS2 [K13420; EC 2.7.11.1]
  125856164: probable LRR receptor-like serine/threonine-protein kinase At3g47570 [K13420; EC 2.7.11.1]
  125856171: receptor kinase-like protein Xa21 [K13420; EC 2.7.11.1]
  125856186: LRR receptor-like serine/threonine-protein kinase FLS2 [K13420; EC 2.7.11.1]
  125856893: LRR receptor-like serine/threonine-protein kinase EFR [K13420; EC 2.7.11.1]
  125856898: receptor kinase-like protein Xa21 [K13420; EC 2.7.11.1]
  125857655: probable LRR receptor-like serine/threonine-protein kinase At3g47570 [K13420; EC 2.7.11.1]
  125859171: receptor kinase-like protein Xa21 [K13420; EC 2.7.11.1]
  125859173: receptor kinase-like protein Xa21 [K13420; EC 2.7.11.1]
  125859176: receptor kinase-like protein Xa21 [K13420; EC 2.7.11.1]
  125859177: probable LRR receptor-like serine/threonine-protein kinase At3g47570 [K13420; EC 2.7.11.1]
  125859181: probable LRR receptor-like serine/threonine-protein kinase At3g47570 [K13420; EC 2.7.11.1]
  125859184: receptor kinase-like protein Xa21 [K13420; EC 2.7.11.1]
  125859188: putative receptor-like protein kinase At3g47110 [K13420; EC 2.7.11.1]
  125859191: leucine-rich repeat receptor protein kinase EMS1-like [K13420; EC 2.7.11.1]
  125862907: LRR receptor-like serine/threonine-protein kinase EFR [K13420; EC 2.7.11.1]
  125877563: probable LRR receptor-like serine/threonine-protein kinase At3g47570 [K13420; EC 2.7.11.1]
  125841925: transcription factor MYC1 [K13422]
  125878379: transcription factor MYC2 [K13422]
  125871210: probable WRKY transcription factor 26 [K13424]
  125875059: WRKY transcription factor WRKY24-like [K13424]
  125845979: probable WRKY transcription factor 27 [K13425]
  125845981: uncharacterized protein LOC125845981 [K13425]
  125845983: probable WRKY transcription factor 27 [K13425]
  125850692: WRKY transcription factor 22-like [K13425]
  125852311: probable WRKY transcription factor 27 [K13425]
  125852782: WRKY transcription factor 22-like [K13425]
  125855826: probable WRKY transcription factor 27 [K13425]
  125855828: probable WRKY transcription factor 27 [K13425]
  125858740: WRKY transcription factor 22-like [K13425]
  125858742: WRKY transcription factor 22-like [K13425]
  125861654: probable WRKY transcription factor 27 [K13425]
  125864567: WRKY transcription factor 22-like [K13425]
  125868422: probable WRKY transcription factor 27 [K13425]
  125868640: probable WRKY transcription factor 27 [K13425]
  125842670: probable WRKY transcription factor 29 [K13426]
  125841286: respiratory burst oxidase homolog protein A [K13447; EC 1.6.3.-, 1.11.1.-]
  125853569: respiratory burst oxidase homolog protein B [K13447; EC 1.6.3.-, 1.11.1.-]
  125857425: respiratory burst oxidase homolog protein C [K13447; EC 1.6.3.-, 1.11.1.-]
  125867540: respiratory burst oxidase homolog protein E-like [K13447; EC 1.6.3.-, 1.11.1.-]
  125872303: respiratory burst oxidase homolog protein D [K13447; EC 1.6.3.-, 1.11.1.-]
  125876399: respiratory burst oxidase homolog protein E [K13447; EC 1.6.3.-, 1.11.1.-]
  125843858: pathogenesis-related leaf protein 6-like [K13449]
  125850873: pathogenesis-related leaf protein 4 [K13449]
  125852179: pathogenesis-related protein 1A1-like [K13449]
  125852296: basic form of pathogenesis-related protein 1-like [K13449]
  125853345: pathogenesis-related protein 1A-like [K13449]
  125865045: basic form of pathogenesis-related protein 1-like [K13449]
  125865050: basic form of pathogenesis-related protein 1-like isoform X1 [K13449]
  125865064: basic form of pathogenesis-related protein 1-like [K13449]
  125865082: pathogenesis-related leaf protein 6-like [K13449]
  125865494: pathogenesis-related protein 1C-like [K13449]
  125871862: pathogenesis-related leaf protein 4-like [K13449]
  125871863: pathogenesis-related leaf protein 4 [K13449]
  125871864: pathogenesis-related leaf protein 4-like [K13449]
  125871866: pathogenesis-related leaf protein 4-like isoform X1 [K13449]
  125871867: pathogenesis-related leaf protein 4-like [K13449]
  125877420: pathogenesis-related protein 1A1 [K13449]
  125841139: abscisic acid receptor PYL2-like [K14496]
  125841786: abscisic acid receptor PYR1-like [K14496]
  125842389: abscisic acid receptor PYL3-like [K14496]
  125847374: abscisic acid receptor PYL12-like [K14496]
  125850718: abscisic acid receptor PYL8-like [K14496]
  125858203: abscisic acid receptor PYL8 [K14496]
  125860759: abscisic acid receptor PYL4-like [K14496]
  125862384: abscisic acid receptor PYL2-like [K14496]
  125863441: abscisic acid receptor PYL8-like isoform X1 [K14496]
  125865123: abscisic acid receptor PYL4-like [K14496]
  125865970: abscisic acid receptor PYL4 [K14496]
  125867872: abscisic acid receptor PYL4-like [K14496]
  125871154: abscisic acid receptor PYL4-like [K14496]
  125875087: abscisic acid receptor PYR1-like [K14496]
  125875182: abscisic acid receptor PYL4-like [K14496]
  125841210: probable protein phosphatase 2C 6 [K14497; EC 3.1.3.16]
  125843224: protein phosphatase 2C 51-like [K14497; EC 3.1.3.16]
  125858196: protein phosphatase 2C 51-like [K14497; EC 3.1.3.16]
  125859459: protein phosphatase 2C 37-like [K14497; EC 3.1.3.16]
  125859714: protein phosphatase 2C 16-like isoform X1 [K14497; EC 3.1.3.16]
  125860160: probable protein phosphatase 2C 75 [K14497; EC 3.1.3.16]
  125860161: probable protein phosphatase 2C 75 [K14497; EC 3.1.3.16]
  125860163: probable protein phosphatase 2C 75 [K14497; EC 3.1.3.16]
  125861856: protein phosphatase 2C 53-like isoform X1 [K14497; EC 3.1.3.16]
  125868093: protein phosphatase 2C 37-like [K14497; EC 3.1.3.16]
  125872597: probable protein phosphatase 2C 24 [K14497; EC 3.1.3.16]
  125875963: protein phosphatase 2C 50-like isoform X1 [K14497; EC 3.1.3.16]
  125841404: serine/threonine-protein kinase SAPK3-like [K14498; EC 2.7.11.1]
  125845204: serine/threonine-protein kinase SAPK1 [K14498; EC 2.7.11.1]
  125848873: serine/threonine-protein kinase SRK2I-like isoform X1 [K14498; EC 2.7.11.1]
  125851071: serine/threonine-protein kinase SAPK1 [K14498; EC 2.7.11.1]
  125856918: serine/threonine-protein kinase SAPK2-like [K14498; EC 2.7.11.1]
  125862677: serine/threonine-protein kinase SAPK2-like [K14498; EC 2.7.11.1]
  125867346: serine/threonine-protein kinase SRK2B [K14498; EC 2.7.11.1]
  125868036: serine/threonine-protein kinase SAPK7-like [K14498; EC 2.7.11.1]
  125875992: serine/threonine-protein kinase SRK2E [K14498; EC 2.7.11.1]
  125843856: protein EIN4-like [K14509; EC 2.7.13.-]
  125866856: protein EIN4-like [K14509; EC 2.7.13.-]
  125867223: ethylene receptor 1 isoform X1 [K14509; EC 2.7.13.-]
  125870497: probable ethylene response sensor 1 [K14509; EC 2.7.13.-]
  125871558: ethylene receptor 2-like [K14509; EC 2.7.13.-]
  125872407: ethylene receptor 2-like [K14509; EC 2.7.13.-]
  125876305: ethylene receptor 2 [K14509; EC 2.7.13.-]
  125864837: serine/threonine-protein kinase CTR1-like isoform X1 [K14510; EC 2.7.11.1]
  125865115: serine/threonine-protein kinase CTR1-like isoform X1 [K14510; EC 2.7.11.1]
  125870464: serine/threonine-protein kinase CTR1-like [K14510; EC 2.7.11.1]
  125841810: mitogen-activated protein kinase homolog NTF4 [K14512; EC 2.7.11.24]
  125861779: mitogen-activated protein kinase homolog NTF4-like [K14512; EC 2.7.11.24]
  125871822: ethylene-insensitive protein 2 [K14513]
  125841304: ETHYLENE INSENSITIVE 3-like 3 protein isoform X1 [K14514]
  125853322: ETHYLENE INSENSITIVE 3-like 3 protein [K14514]
  125855227: putative ETHYLENE INSENSITIVE 3-like 4 protein [K14514]
  125858150: putative ETHYLENE INSENSITIVE 3-like 4 protein [K14514]
  125867693: ETHYLENE INSENSITIVE 3-like 1 protein [K14514]
  125870253: protein ETHYLENE INSENSITIVE 3-like [K14514]
  125874749: protein ETHYLENE INSENSITIVE 3-like isoform X1 [K14514]
  125841187: EIN3-binding F-box protein 1-like [K14515]
  125852620: EIN3-binding F-box protein 1-like [K14515]
  125875758: EIN3-binding F-box protein 1-like [K14515]
  125843811: ethylene-response factor C3-like [K14516]
  125844853: ethylene-responsive transcription factor 1B-like [K14516]
  125845605: ethylene-response factor C3-like [K14516]
  125845606: ethylene-responsive transcription factor 1B-like [K14516]
  125852760: ethylene-response factor C3-like [K14516]
  125856922: ethylene-response factor C3-like [K14516]
  125859601: ethylene-responsive transcription factor 1B-like [K14516]
  125860190: ethylene-responsive transcription factor 1B-like [K14516]
  125867474: ethylene-response factor C3-like [K14516]
  125867476: ethylene-response factor C3-like [K14516]
  125870325: ethylene-response factor C3 [K14516]
  125841946: copper-transporting ATPase PAA2, chloroplastic [K17686; EC 7.2.2.8]
  125843296: probable copper-transporting ATPase HMA5 [K17686; EC 7.2.2.8]
  125843298: probable copper-transporting ATPase HMA5 isoform X1 [K17686; EC 7.2.2.8]
  125843993: copper-transporting ATPase HMA4-like [K17686; EC 7.2.2.8]
  125846561: copper-transporting ATPase RAN1 [K17686; EC 7.2.2.8]
  125853483: copper-transporting ATPase PAA1, chloroplastic [K17686; EC 7.2.2.8]
  125850901: mitogen-activated protein kinase homolog NTF3 [K20535; EC 2.7.11.24]
  125872799: mitogen-activated protein kinase 3-like [K20536; EC 2.7.11.24]
  125849548: mitogen-activated protein kinase 7-like [K20537; EC 2.7.11.24]
  125874632: mitogen-activated protein kinase 9-like isoform X1 [K20538; EC 2.7.11.24]
  125846801: basic endochitinase-like [K20547; EC 3.2.1.14]
  125846802: acidic endochitinase pcht28 isoform X1 [K20547; EC 3.2.1.14]
  125860705: basic endochitinase [K20547; EC 3.2.1.14]
  125866139: endochitinase 4 [K20547; EC 3.2.1.14]
  125866141: endochitinase 3 isoform X1 [K20547; EC 3.2.1.14]
  125866142: endochitinase 4-like [K20547; EC 3.2.1.14]
  125856825: 5'-3' exoribonuclease 4 [K20553; EC 3.1.13.-]
  125849842: transcription factor VIP1-like [K20557]
  125874491: transcription factor VIP1-like [K20557]
  125858319: transcription factor SPEECHLESS [K20558]
  125867080: mitogen-activated protein kinase homolog MMK2-like [K20600; EC 2.7.11.24]
  125868825: mitogen-activated protein kinase homolog MMK2 [K20600; EC 2.7.11.24]
  125878473: mitogen-activated protein kinase homolog MMK2-like [K20600; EC 2.7.11.24]
  125862081: mitogen-activated protein kinase kinase 2-like [K20603; EC 2.7.12.2]
  125858097: mitogen-activated protein kinase kinase 9 [K20604; EC 2.7.12.2]
  125846404: mitogen-activated protein kinase kinase kinase NPK1 [K20606; EC 2.7.11.25]
  125853537: mitogen-activated protein kinase kinase kinase NPK1 [K20606; EC 2.7.11.25]
  125859630: mitogen-activated protein kinase kinase 3 [K20607; EC 2.7.12.2]
  125870567: serine\/threonine-protein kinase OXI1-like [K20714; EC 2.7.11.1]
  125853869: mitogen-activated protein kinase kinase kinase 18-like [K20716]
  125876547: mitogen-activated protein kinase kinase kinase 17-like [K20716]
  125876548: mitogen-activated protein kinase kinase kinase 18-like [K20716]
  125876552: mitogen-activated protein kinase kinase kinase 17-like [K20716]
  125877236: mitogen-activated protein kinase kinase kinase 17-like [K20716]
  125877695: mitogen-activated protein kinase kinase kinase 18 [K20716]
  125841279: mitogen-activated protein kinase kinase kinase YODA [K20717; EC 2.7.11.25]
  125858167: mitogen-activated protein kinase kinase kinase YODA-like [K20717; EC 2.7.11.25]
  125872622: mitogen-activated protein kinase kinase kinase YODA-like isoform X1 [K20717; EC 2.7.11.25]
  125841232: LRR receptor-like serine\/threonine-protein kinase ERECTA [K20718; EC 2.7.11.1]
  125860090: LRR receptor-like serine\/threonine-protein kinase ERL1 [K20718; EC 2.7.11.1]
  125842385: 1-aminocyclopropane-1-carboxylate synthase-like [K20772; EC 4.4.1.14]
  125842388: 1-aminocyclopropane-1-carboxylate synthase-like [K20772; EC 4.4.1.14]
  125842393: 1-aminocyclopropane-1-carboxylate synthase-like [K20772; EC 4.4.1.14]
  125852505: 1-aminocyclopropane-1-carboxylate synthase 2 [K20772; EC 4.4.1.14]
  125862892: 1-aminocyclopropane-1-carboxylate synthase-like [K20772; EC 4.4.1.14]
